Siroheme biosynthesis in Pararhodobacter oceanensis

Class: Porphyrin-containing compound metabolism. Proteins placed by automatic annotation (unreviewed entries).

Sub-pathway: sirohydrochlorin from precorrin-2
Step 1 of 1: precorrin-2 dehydrogenase (EC 1.3.1.76). Genes: cobA (DDE20_13505, A0A2T8HSI5)
  precorrin-2 + NAD(+) = sirohydrochlorin + NADH + 2 H(+) [RHEA:15613]

Not placed at a step:
Other members. Genes: cobA (DDE20_14725, A0A2T8HRG3)
